Enzyme classification > EC_5 isomerases > EC_5.1 racemase or epimerase
Vaccinium macrocarpon, MapMan bin assignment (PLAZA 5.0)

Identifier: 50.5.1
Parent bin: Enzyme classification > EC_5 isomerases

Genes assigned to this bin (1):
- vmacro17566
